D-alanine biosynthesis in Thomasclavelia ramosa DSM 1402

Class: Amino-acid biosynthesis. Proteins placed by automatic annotation (unreviewed entries).

Sub-pathway: D-alanine from L-alanine
Step 1 of 1: alanine racemase (EC 5.1.1.1). Genes: alr (CLORAM_01761, B0N550), alr (CLORAM_02781, B0N847)
  L-alanine = D-alanine [RHEA:20249]
